DNA replication - Candidatus Nitrotoga arctica
KEGG pathway narc03030
Organism: Candidatus Nitrotoga arctica (Prokaryotes > Bacteria > Betaproteobacteria > Nitrotoga)
Derived from the reference map by orthology, which does not show that the pathway is active here.
Class: Genetic Information Processing > Replication and repair

## Genes
- NTG6680_0018: Exonuclease domain in DNA-polymerase alpha and epsilon chain [K02342; EC 2.7.7.7]
- dnaQ (NTG6680_0951): DNA polymerase III subunit epsilon [K02342; EC 2.7.7.7]
- dnaE (NTG6680_2680): DNA polymerase III subunit alpha [K02337; EC 2.7.7.7]
- dnaX (NTG6680_1700): DNA polymerase III subunit tau [K02343; EC 2.7.7.7]
- holB (NTG6680_1447): DNA polymerase III subunit delta' [K02341; EC 2.7.7.7]
- NTG6680_0715: DNA polymerase III delta subunit [K02340; EC 2.7.7.7]
- NTG6680_0977: DNA polymerase III subunit chi [K02339; EC 2.7.7.7]
- dnaN (NTG6680_0002): Beta sliding clamp [K02338; EC 2.7.7.7]
- dnaB (NTG6680_0959): Replicative DNA helicase [K02314; EC 5.6.2.3]
- dnaB (NTG6680_1785): replicative DNA helicase [K02314; EC 5.6.2.3]
- dnaG (NTG6680_0446): DNA primase [K02316; EC 2.7.7.101]
- ssb (NTG6680_2866): ssDNA-binding protein [K03111]
- rnhA (NTG6680_0952): ribonuclease HI [K03469; EC 3.1.26.4]
- rnhB (NTG6680_1519): RNase HII [K03470; EC 3.1.26.4]
- polA (NTG6680_0154): DNA polymerase I [K02335; EC 2.7.7.7]
- ligA (NTG6680_1588): DNA ligase [K01972; EC 6.5.1.2]
